Organism: Streptomyces ficellus. Proteins placed by automatic annotation (unreviewed entries).

Sub-pathway: L-methionine from S-methyl-5-thio-alpha-D-ribose 1-phosphate
Step 1 of 6: S-methyl-5-thioribose-1-phosphate isomerase (EC 5.3.1.23). Genes: mtnA (EIZ62_20335, A0A6I6FRM6)
  5-(methylsulfanyl)-alpha-D-ribose 1-phosphate = 5-(methylsulfanyl)-D-ribulose 1-phosphate [RHEA:19989]

Pathway: L-methionine biosynthesis via salvage pathway (amino-acid biosynthesis) in Streptomyces ficellus.
